Organism: Danio rerio

Inferred computationally, by protein orthology, from the curated human pathway; names of forms and residue numbers follow that pathway's proteins.

Steps (the source gives no order):

Reaction 1: PIP2 hydrolysis
PIP2 [plasma membrane] + H2O [cytosol] → IP3 [cytosol] + DAGs [plasma membrane]
Enzyme or catalyst: Activated PLC beta 1/4 [plasma membrane], phosphatidylinositol-4,5-bisphosphate phospholipase C activity (EC 3.1.4.11)
Where:
  PIP2 = 1-phosphatidyl-1D-myo-inositol 4,5-bisphosphate(5-)
  IP3 = 1D-myo-inositol 1,4,5-trisphosphate(6-)
  DAGs = diglyceride
  Activated PLC beta 1/4 = complex of G protein alpha:GTP complex, PLCB3
  G protein alpha:GTP complex = complex of GTP, G-protein alpha (q/11/14/15)
  G-protein alpha (q/11/14/15) = any of GNA11 (gna14), GNA14 (gna14a), GNAQ
PMID: 11118617

Reaction 2: Inactivation of PLC beta
Activated PLC beta 1/4 [plasma membrane] + H2O [cytosol] → Pi [cytosol] + G-protein alpha:GDP [plasma membrane] + PLCB3 [cytosol]
Where:
  G-protein alpha:GDP = complex of GDP, G-protein alpha (q/11/14/15)
PMID: 1322796

Participating genes (sub-pathways included) (21): E7FDV3, adcy1b, adcy2b, adcy5, adcy6a, adcy8, gna14, gna14a, gnaq, grk3, mapk1, pde1a, pla2g4aa, plcb3, prkacab, prkacba, prkar1aa, prkar1b, prkar2aa, prkcaa, prkcda

Pathway: PLC beta mediated events
Reactome R-DRE-112043

Parent pathway: G-protein mediated events
Sub-pathways:
- Ca-dependent events

PMID: 9218123, 1335363, 16183910